Rsa1.0_00041.1_g00016.1 targets
Raphanus sativus, PlantRegMap

Method: promoter motif matches that lie in conserved elements or pass the FunTFBS conservation filter

Targets with a functional binding site (FunTFBS) (55):
Rsa1.0_00257.1_g00001.1, Rsa1.0_01156.1_g00009.1, Rsa1.0_02257.1_g00008.1, Rsa1.0_00101.1_g00048.1, Rsa1.0_00211.1_g00009.1, Rsa1.0_00117.1_g00015.1, Rsa1.0_00651.1_g00005.1, Rsa1.0_01707.1_g00005.1, Rsa1.0_02666.1_g00004.1, Rsa1.0_01751.1_g00006.1, Rsa1.0_00995.1_g00003.1, Rsa1.0_04757.1_g00001.1, Rsa1.0_00082.1_g00001.1, Rsa1.0_04535.1_g00006.1, Rsa1.0_00016.1_g00101.1, Rsa1.0_01738.1_g00001.1, Rsa1.0_04055.1_g00005.1, Rsa1.0_00100.1_g00046.1, Rsa1.0_00101.1_g00049.1, Rsa1.0_01441.1_g00007.1, Rsa1.0_00034.1_g00005.1, Rsa1.0_01227.1_g00002.1, Rsa1.0_04021.1_g00002.1, Rsa1.0_00191.1_g00001.1, Rsa1.0_00419.1_g00018.1,
Rsa1.0_01053.1_g00004.1, Rsa1.0_00333.1_g00012.1, Rsa1.0_00047.1_g00017.1, Rsa1.0_03602.1_g00001.1, Rsa1.0_00651.1_g00004.1, Rsa1.0_01183.1_g00004.1, Rsa1.0_05621.1_g00001.1, Rsa1.0_06190.1_g00002.1, Rsa1.0_03602.1_g00002.1, Rsa1.0_00181.1_g00024.1, Rsa1.0_00811.1_g00001.1, Rsa1.0_00116.1_g00035.1, Rsa1.0_03723.1_g00002.1, Rsa1.0_01941.1_g00009.1, Rsa1.0_03660.1_g00001.1, Rsa1.0_04456.1_g00003.1, Rsa1.0_03937.1_g00004.1, Rsa1.0_01397.1_g00003.1, Rsa1.0_00038.1_g00045.1, Rsa1.0_03030.1_g00003.1, Rsa1.0_03847.1_g00002.1, Rsa1.0_00303.1_g00004.1, Rsa1.0_00424.1_g00003.1, Rsa1.0_02356.1_g00002.1, Rsa1.0_00204.1_g00022.1,
Rsa1.0_00377.1_g00010.1, Rsa1.0_00135.1_g00024.1, Rsa1.0_03617.1_g00001.1, Rsa1.0_00092.1_g00023.1, Rsa1.0_00877.1_g00004.1

Targets with a motif in a conserved element (291):
Rsa1.0_03414.1_g00001.1, Rsa1.0_00473.1_g00018.1, Rsa1.0_00055.1_g00056.1, Rsa1.0_00113.1_g00017.1, Rsa1.0_00734.1_g00004.1, Rsa1.0_00442.1_g00002.1, Rsa1.0_00211.1_g00025.1, Rsa1.0_00414.1_g00007.1, Rsa1.0_00337.1_g00005.1, Rsa1.0_00083.1_g00017.1, Rsa1.0_02406.1_g00009.1, Rsa1.0_02196.1_g00008.1, Rsa1.0_00129.1_g00024.1, Rsa1.0_02204.1_g00010.1, Rsa1.0_00179.1_g00003.1, Rsa1.0_05954.1_g00002.1, Rsa1.0_02257.1_g00001.1, Rsa1.0_00055.1_g00038.1, Rsa1.0_03171.1_g00004.1, Rsa1.0_00042.1_g00008.1, Rsa1.0_06092.1_g00004.1, Rsa1.0_03995.1_g00001.1, Rsa1.0_00015.1_g00084.1, Rsa1.0_04449.1_g00004.1, Rsa1.0_05689.1_g00003.1,
Rsa1.0_00205.1_g00033.1, Rsa1.0_00713.1_g00010.1, Rsa1.0_02041.1_g00002.1, Rsa1.0_00423.1_g00010.1, Rsa1.0_01890.1_g00004.1, Rsa1.0_00341.1_g00038.1, Rsa1.0_03098.1_g00003.1, Rsa1.0_00448.1_g00013.1, Rsa1.0_00989.1_g00002.1, Rsa1.0_00308.1_g00006.1, Rsa1.0_00006.1_g00025.1, Rsa1.0_01883.1_g00004.1, Rsa1.0_01077.1_g00010.1, Rsa1.0_03187.1_g00002.1, Rsa1.0_02168.1_g00002.1, Rsa1.0_02641.1_g00004.1, Rsa1.0_00211.1_g00028.1, Rsa1.0_02976.1_g00006.1, Rsa1.0_01434.1_g00008.1, Rsa1.0_00093.1_g00004.1, Rsa1.0_03336.1_g00004.1, Rsa1.0_00152.1_g00020.1, Rsa1.0_01856.1_g00002.1, Rsa1.0_00100.1_g00018.1, Rsa1.0_00555.1_g00001.1,
Rsa1.0_02601.1_g00004.1, Rsa1.0_02230.1_g00002.1, Rsa1.0_01595.1_g00006.1, Rsa1.0_01219.1_g00009.1, Rsa1.0_01502.1_g00008.1, Rsa1.0_00083.1_g00031.1, Rsa1.0_05311.1_g00002.1, Rsa1.0_00946.1_g00007.1, Rsa1.0_01372.1_g00006.1, Rsa1.0_02541.1_g00005.1, Rsa1.0_01592.1_g00003.1, Rsa1.0_00948.1_g00005.1, Rsa1.0_00015.1_g00065.1, Rsa1.0_02297.1_g00005.1, Rsa1.0_00354.1_g00018.1, Rsa1.0_00683.1_g00015.1, Rsa1.0_02342.1_g00005.1, Rsa1.0_02273.1_g00005.1, Rsa1.0_00028.1_g00017.1, Rsa1.0_06344.1_g00003.1, Rsa1.0_02369.1_g00003.1, Rsa1.0_00316.1_g00016.1, Rsa1.0_00601.1_g00016.1, Rsa1.0_00467.1_g00010.1, Rsa1.0_00453.1_g00010.1,
Rsa1.0_02625.1_g00010.1, Rsa1.0_00042.1_g00006.1, Rsa1.0_00709.1_g00011.1, Rsa1.0_00001.1_g00057.1, Rsa1.0_00950.1_g00011.1, Rsa1.0_00067.1_g00053.1, Rsa1.0_00239.1_g00014.1, Rsa1.0_01630.1_g00002.1, Rsa1.0_00237.1_g00022.1, Rsa1.0_00221.1_g00026.1, Rsa1.0_00001.1_g00004.1, Rsa1.0_00023.1_g00014.1, Rsa1.0_01245.1_g00007.1, Rsa1.0_01318.1_g00006.1, Rsa1.0_02166.1_g00002.1, Rsa1.0_00015.1_g00018.1, Rsa1.0_01149.1_g00019.1, Rsa1.0_00215.1_g00008.1, Rsa1.0_00065.1_g00043.1, Rsa1.0_00812.1_g00003.1, Rsa1.0_00612.1_g00015.1, Rsa1.0_00503.1_g00011.1, Rsa1.0_00712.1_g00011.1, Rsa1.0_00216.1_g00020.1, Rsa1.0_00639.1_g00009.1,
Rsa1.0_00050.1_g00013.1, Rsa1.0_00026.1_g00056.1, Rsa1.0_00361.1_g00016.1, Rsa1.0_05577.1_g00002.1, Rsa1.0_00107.1_g00071.1, Rsa1.0_02991.1_g00007.1, Rsa1.0_02108.1_g00002.1, Rsa1.0_00157.1_g00040.1, Rsa1.0_05177.1_g00004.1, Rsa1.0_01110.1_g00006.1, Rsa1.0_00612.1_g00014.1, Rsa1.0_00142.1_g00004.1, Rsa1.0_06523.1_g00001.1, Rsa1.0_00365.1_g00018.1, Rsa1.0_01919.1_g00003.1, Rsa1.0_03733.1_g00002.1, Rsa1.0_00058.1_g00013.1, Rsa1.0_05583.1_g00002.1, Rsa1.0_01525.1_g00007.1, Rsa1.0_00637.1_g00003.1, Rsa1.0_03590.1_g00002.1, Rsa1.0_03107.1_g00004.1, Rsa1.0_01175.1_g00002.1, Rsa1.0_01306.1_g00005.1, Rsa1.0_02043.1_g00011.1,
Rsa1.0_03849.1_g00003.1, Rsa1.0_00111.1_g00045.1, Rsa1.0_00236.1_g00003.1, Rsa1.0_04632.1_g00001.1, Rsa1.0_04985.1_g00003.1, Rsa1.0_00044.1_g00013.1, Rsa1.0_05648.1_g00002.1, Rsa1.0_01971.1_g00002.1, Rsa1.0_00211.1_g00027.1, Rsa1.0_02204.1_g00009.1, Rsa1.0_05051.1_g00003.1, Rsa1.0_01059.1_g00002.1, Rsa1.0_02673.1_g00005.1, Rsa1.0_00645.1_g00032.1, Rsa1.0_02528.1_g00001.1, Rsa1.0_00012.1_g00007.1, Rsa1.0_00873.1_g00003.1, Rsa1.0_02772.1_g00008.1, Rsa1.0_01667.1_g00002.1, Rsa1.0_03174.1_g00002.1, Rsa1.0_01444.1_g00012.1, Rsa1.0_00182.1_g00011.1, Rsa1.0_00170.1_g00017.1, Rsa1.0_00092.1_g00028.1, Rsa1.0_01534.1_g00008.1,
Rsa1.0_01527.1_g00001.1, Rsa1.0_05262.1_g00003.1, Rsa1.0_00512.1_g00004.1, Rsa1.0_03594.1_g00005.1, Rsa1.0_00556.1_g00003.1, Rsa1.0_00381.1_g00021.1, Rsa1.0_06344.1_g00004.1, Rsa1.0_02648.1_g00009.1, Rsa1.0_01782.1_g00010.1, Rsa1.0_00064.1_g00032.1, Rsa1.0_00600.1_g00013.1, Rsa1.0_00140.1_g00006.1, Rsa1.0_05947.1_g00003.1, Rsa1.0_00050.1_g00024.1, Rsa1.0_02043.1_g00010.1, Rsa1.0_03912.1_g00004.1, Rsa1.0_00412.1_g00004.1, Rsa1.0_02347.1_g00002.1, Rsa1.0_00109.1_g00013.1, Rsa1.0_00245.1_g00019.1, Rsa1.0_04184.1_g00001.1, Rsa1.0_00211.1_g00026.1, Rsa1.0_00088.1_g00005.1, Rsa1.0_01618.1_g00006.1, Rsa1.0_01341.1_g00002.1,
Rsa1.0_03338.1_g00002.1, Rsa1.0_00683.1_g00007.1, Rsa1.0_02628.1_g00006.1, Rsa1.0_00675.1_g00017.1, Rsa1.0_02727.1_g00001.1, Rsa1.0_00009.1_g00040.1, Rsa1.0_01748.1_g00005.1, Rsa1.0_01149.1_g00018.1, Rsa1.0_04106.1_g00002.1, Rsa1.0_00075.1_g00009.1, Rsa1.0_00672.1_g00006.1, Rsa1.0_03956.1_g00004.1, Rsa1.0_00006.1_g00055.1, Rsa1.0_00192.1_g00039.1, Rsa1.0_01182.1_g00009.1, Rsa1.0_00576.1_g00010.1, Rsa1.0_00661.1_g00007.1, Rsa1.0_02727.1_g00002.1, Rsa1.0_01214.1_g00010.1, Rsa1.0_03001.1_g00002.1, Rsa1.0_01448.1_g00006.1, Rsa1.0_00213.1_g00007.1, Rsa1.0_00053.1_g00043.1, Rsa1.0_02676.1_g00002.1, Rsa1.0_01609.1_g00008.1,
Rsa1.0_00661.1_g00006.1, Rsa1.0_01103.1_g00007.1, Rsa1.0_06753.1_g00002.1, Rsa1.0_04288.1_g00004.1, Rsa1.0_00082.1_g00021.1, Rsa1.0_00045.1_g00066.1, Rsa1.0_00327.1_g00004.1, Rsa1.0_00145.1_g00029.1, Rsa1.0_00127.1_g00034.1, Rsa1.0_02398.1_g00011.1, Rsa1.0_00038.1_g00002.1, Rsa1.0_04565.1_g00001.1, Rsa1.0_06545.1_g00003.1, Rsa1.0_03414.1_g00004.1, Rsa1.0_01214.1_g00009.1, Rsa1.0_02265.1_g00003.1, Rsa1.0_02648.1_g00007.1, Rsa1.0_00762.1_g00010.1, Rsa1.0_00743.1_g00010.1, Rsa1.0_00632.1_g00007.1, Rsa1.0_00182.1_g00008.1, Rsa1.0_00936.1_g00002.1, Rsa1.0_00409.1_g00019.1, Rsa1.0_00351.1_g00011.1, Rsa1.0_00497.1_g00002.1,
Rsa1.0_00529.1_g00002.1, Rsa1.0_03644.1_g00002.1, Rsa1.0_00713.1_g00009.1, Rsa1.0_01534.1_g00007.1, Rsa1.0_01420.1_g00003.1, Rsa1.0_00736.1_g00006.1, Rsa1.0_00196.1_g00017.1, Rsa1.0_00116.1_g00002.1, Rsa1.0_00486.1_g00006.1, Rsa1.0_01006.1_g00009.1, Rsa1.0_00512.1_g00003.1, Rsa1.0_00145.1_g00022.1, Rsa1.0_01157.1_g00005.1, Rsa1.0_01654.1_g00006.1, Rsa1.0_01079.1_g00006.1, Rsa1.0_01472.1_g00006.1, Rsa1.0_00021.1_g00007.1, Rsa1.0_04475.1_g00001.1, Rsa1.0_01452.1_g00010.1, Rsa1.0_01341.1_g00001.1, Rsa1.0_00273.1_g00042.1, Rsa1.0_00882.1_g00004.1, Rsa1.0_00819.1_g00012.1, Rsa1.0_03545.1_g00007.1, Rsa1.0_00403.1_g00009.1,
Rsa1.0_00989.1_g00003.1, Rsa1.0_00336.1_g00029.1, Rsa1.0_00256.1_g00010.1, Rsa1.0_00018.1_g00002.1, Rsa1.0_00648.1_g00008.1, Rsa1.0_06424.1_g00002.1, Rsa1.0_00805.1_g00007.1, Rsa1.0_06009.1_g00003.1, Rsa1.0_01029.1_g00002.1, Rsa1.0_03233.1_g00004.1, Rsa1.0_00199.1_g00014.1, Rsa1.0_06883.1_g00001.1, Rsa1.0_02020.1_g00008.1, Rsa1.0_04197.1_g00001.1, Rsa1.0_00773.1_g00012.1, Rsa1.0_00064.1_g00033.1, Rsa1.0_02362.1_g00002.1, Rsa1.0_00730.1_g00005.1, Rsa1.0_03068.1_g00002.1, Rsa1.0_00639.1_g00008.1, Rsa1.0_00201.1_g00021.1, Rsa1.0_01528.1_g00001.1, Rsa1.0_02356.1_g00006.1, Rsa1.0_00064.1_g00012.1, Rsa1.0_01312.1_g00004.1,
Rsa1.0_01531.1_g00003.1, Rsa1.0_01798.1_g00012.1, Rsa1.0_01376.1_g00007.1, Rsa1.0_01039.1_g00011.1, Rsa1.0_02223.1_g00003.1, Rsa1.0_00376.1_g00013.1, Rsa1.0_01365.1_g00002.1, Rsa1.0_00224.1_g00005.1, Rsa1.0_02236.1_g00007.1, Rsa1.0_00249.1_g00016.1, Rsa1.0_01696.1_g00013.1, Rsa1.0_00810.1_g00011.1, Rsa1.0_01254.1_g00005.1, Rsa1.0_00510.1_g00005.1, Rsa1.0_02079.1_g00002.1, Rsa1.0_00293.1_g00040.1
